One subsystem of EMBL GEMs Oceanospirillum linum ATCC 11336, a genome-scale metabolic model of Oceanospirillum linum ATCC 11336: 41 reactions and 36 genes.
The model file names no subsystems; reactions are grouped by the subsystem or pathway that their identifiers have in BiGG, VMH, KEGG or MetaCyc, so a group may be only a fragment of its pathway.

1. Acetylornithine deacetylase, EC 3.5.1.16
   N2-Acetyl-L-ornithine + H2O → Acetate + Ornithine  (cytosol)
   Genes: WP_078320235.1

2. Ornithine carbamoyltransferase, EC 2.1.3.3
   Carbamoyl phosphate + Ornithine ⇌ L-Citrulline + H+ + Phosphate  (cytosol)
   Genes: WP_077242557.1

3. Argininosuccinate synthase, EC 6.3.4.5
   L-Aspartate + ATP + L-Citrulline → AMP + N(omega)-(L-Arginino)succinate + H+ + Diphosphate  (cytosol)
   Genes: WP_077242553.1

4. Argininosuccinate lyase, EC 4.3.2.1
   N(omega)-(L-Arginino)succinate ⇌ L-Arginine + Fumarate  (cytosol)
   Genes: WP_078319644.1

5. Arginine decarboxylase, EC 4.1.1.19
   L-Arginine + H+ → Agmatine + CO2  (cytosol)
   Genes: WP_078320609.1

6. Agmatinase, EC 3.5.3.11
   Agmatine + H2O → Putrescine + Urea  (cytosol)
   Genes: WP_078319252.1

7. Putrescine Transaminase, EC 2.6.1.82
   2-Oxoglutarate + Putrescine → 4-Aminobutanal + L-Glutamate  (cytosol)

8. Aminobutyraldehyde dehydrogenase, EC 1.2.1.3
   4-Aminobutanal + H2O + NAD+ → 4-Aminobutanoate + 2 H+ + NADH  (cytosol)
   Genes: WP_078319228.1

9. 4-aminobutyrate transaminase, EC 2.6.1.19
   4-Aminobutanoate + 2-Oxoglutarate → L-Glutamate + Succinic semialdehyde  (cytosol)
   Genes: WP_078319800.1

10. N-acetylglutamate synthase, EC 2.3.1.1
   Acetyl-CoA + L-Glutamate → N-Acetyl-L-glutamate + CoA + H+  (cytosol)
   Genes: WP_077242852.1 or WP_078319765.1

11. Acetylglutamate kinase, EC 2.7.2.8
   N-Acetyl-L-glutamate + ATP → N-Acetyl-L-glutamyl 5-phosphate + ADP  (cytosol)
   Genes: WP_078320525.1

12. N-acetyl-g-glutamyl-phosphate reductase, EC 1.2.1.38
   N-Acetyl-L-glutamate 5-semialdehyde + NADP+ + Phosphate ⇌ N-Acetyl-L-glutamyl 5-phosphate + H+ + NADPH  (cytosol)
   Genes: WP_078320603.1

13. Acetylornithine transaminase, EC 2.6.1.11
   N2-Acetyl-L-ornithine + 2-Oxoglutarate ⇌ N-Acetyl-L-glutamate 5-semialdehyde + L-Glutamate  (cytosol)
   Genes: WP_078320365.1

14. N-acetylornithine deacetylase
   N-Acetyl-L-glutamate 5-semialdehyde + H2O → Acetate + L-Glutamate 5-semialdehyde  (cytosol)
   Genes: WP_078320235.1

15. L-glutamate 5-semialdehyde dehydratase (spontaneous)
   L-Glutamate 5-semialdehyde → 1-Pyrroline-5-carboxylate + H+ + H2O  (cytosol)
   Genes: none (spontaneous)

16. 1-pyrroline-5-carboxylate dehydrogenase, EC 1.5.1.12
   1-Pyrroline-5-carboxylate + 2 H2O + NAD+ → L-Glutamate + H+ + NADH  (cytosol)
   Genes: WP_077243385.1 or WP_078318878.1

17. Glutamate 5-kinase, EC 2.7.2.11
   ATP + L-Glutamate → ADP + L-Glutamate 5-phosphate  (cytosol)
   Genes: WP_078319498.1

18. Glutamate-5-semialdehyde dehydrogenase, EC 1.2.1.41
   L-Glutamate 5-phosphate + H+ + NADPH → L-Glutamate 5-semialdehyde + NADP+ + Phosphate  (cytosol)
   Genes: WP_078320342.1

19. 2-keto-4-methylthiobutyrate transamination, EC 2.6.1.5, 2.6.1.57
   L-Glutamate + 2-keto-4-methylthiobutyrate → 2-Oxoglutarate + L-Methionine  (cytosol)
   Genes: WP_078318980.1

20. Succinylornithine transaminase, EC 2.6.1.81
   2-Oxoglutarate + N2-Succinyl-L-ornithine → L-Glutamate + N2-Succinyl-L-glutamate 5-semialdehyde  (cytosol)
   Genes: WP_078320365.1

21. Succinylglutamic semialdehyde dehydrogenase, EC 1.2.1.71
   H2O + NAD+ + N2-Succinyl-L-glutamate 5-semialdehyde → 2 H+ + NADH + N2-Succinyl-L-glutamate  (cytosol)
   Genes: WP_078320237.1

22. Succinylglutamate desuccinylase, EC 3.5.1.96
   H2O + N2-Succinyl-L-glutamate → L-Glutamate + Succinate  (cytosol)

23. Pyrroline-5-carboxylate reductase, EC 1.5.1.2
   1-Pyrroline-5-carboxylate + 2 H+ + NADPH → NADP+ + L-Proline  (cytosol)
   Genes: WP_078319652.1

24. Proline dehydrogenase, EC 1.5.99.8
   FAD + L-Proline → 1-Pyrroline-5-carboxylate + FADH2 + H+  (cytosol)
   Genes: WP_077243385.1

25. Succinate-semialdehyde dehydrogenase (NAD), EC 1.2.1.24
   H2O + NAD+ + Succinic semialdehyde → 2 H+ + NADH + Succinate  (cytosol)
   Genes: WP_077243268.1 or WP_078319228.1 or WP_078319801.1

26. Succinate-semialdehyde dehydrogenase (NADP), EC 1.2.1.79
   H2O + NADP+ + Succinic semialdehyde → 2 H+ + NADPH + Succinate  (cytosol)
   Genes: WP_077243268.1 or WP_078319228.1 or WP_078319801.1

27. Spermidine synthase, EC 2.5.1.16
   S-Adenosylmethioninamine + Putrescine → 5-Methylthioadenosine + H+ + Spermidine  (cytosol)
   Genes: WP_078320496.1

28. 5  methylthioadenosine phosphorylase, EC 2.4.2.28
   5-Methylthioadenosine + Phosphate → Adenine + 5-Methylthio-5-deoxy-D-ribose 1-phosphate  (cytosol)
   Genes: WP_077242487.1

29. 5-methylthioribose-1-phosphate isomerase, EC 5.3.1.23
   5-Methylthio-5-deoxy-D-ribose 1-phosphate ⇌ 5-Methylthio-5-deoxy-D-ribulose 1-phosphate  (cytosol)
   Genes: WP_077242562.1 or WP_078318898.1

30. 5-Methylthio-5-deoxy-D-ribulose 1-phosphate dehydratase, EC 4.2.1.109
   5-Methylthio-5-deoxy-D-ribulose 1-phosphate → H2O + 2,3-diketo-5-methylthio-1-phosphopentane  (cytosol)

31. 2,3-diketo-5-methylthio-1-phosphopentane degradation reaction
   3 H2O + 2 NAD+ + 2,3-diketo-5-methylthio-1-phosphopentane → Formate + 4 H+ + 2 NADH + Phosphate + 2-keto-4-methylthiobutyrate  (cytosol)

32. L Arginine pyruvate transaminase, EC 2.6.1.84
   L-Arginine + Pyruvate ⇌ L-Alanine + 2-Oxoarginine  (cytosol)
   Genes: WP_078319984.1

33. Oxoarginine decarboxylase, EC 4.1.1.75
   H+ + 2-Oxoarginine → CO2 + 4-Guanidinobutanal  (cytosol)

34. 4 Guanidinobutanoate, EC 1.2.1.54
   H2O + NAD+ + 4-Guanidinobutanal → 2 H+ + NADH + 4 Guanidinobutanoate  (cytosol)
   Genes: WP_078319251.1

35. 4-Guanidinobutanoate amidinohydrolase, EC 3.5.3.7
   H2O + 4 Guanidinobutanoate → 4-Aminobutanoate + Urea  (cytosol)

36. Arginine succinyltransferase, EC 2.3.1.109
   L-Arginine + Succinyl-CoA → CoA + H+ + N2-Succinyl-L-arginine  (cytosol)
   Genes: WP_078320236.1 or WP_078320242.1

37. Succinylarginine dihydrolase, EC 3.5.3.23
   2 H+ + 2 H2O + N2-Succinyl-L-arginine → CO2 + 2 Ammonium + N2-Succinyl-L-ornithine  (cytosol)
   Genes: WP_078320238.1 or WP_078320365.1

38. Adenosylmethionine decarboxylase, EC 4.1.1.50
   S-Adenosyl-L-methionine + H+ → S-Adenosylmethioninamine + CO2  (cytosol)
   Genes: WP_077242930.1

39. Aminopeptidase (pro-gly)
   H2O + L-Prolinylglycine → Glycine + L-Proline  (cytosol)
   Genes: WP_078319391.1 or WP_078320063.1

40. Arginine decarboxylase, EC 4.1.1.19
   L-Arginine + H+ → Agmatine + CO2  (periplasm)
   Genes: WP_078320609.1

41. Carbamoyl-phosphate synthase (glutamine-hydrolysing), EC 6.3.5.5
   2 ATP + L-Glutamine + H2O + Bicarbonate → 2 ADP + Carbamoyl phosphate + L-Glutamate + 2 H+ + Phosphate  (cytosol)
   Genes: WP_078320566.1 or WP_078320567.1 or (WP_078320566.1 and WP_078320567.1)

Subsystem: Arginine and proline metabolism